3-deoxy-D-manno-octulosonate biosynthesis in Humisphaera borealis

Class: Carbohydrate biosynthesis. Proteins placed by automatic annotation (unreviewed entries).

Sub-pathway: 3-deoxy-D-manno-octulosonate from D-ribulose 5-phosphate
Step 2 of 3: 3-deoxy-8-phosphooctulonate synthase (EC 2.5.1.55). Genes: kdsA (IPV69_13460, A0A7M2WRR8)
  D-arabinose 5-phosphate + phosphoenolpyruvate + H2O = 3-deoxy-alpha-D-manno-2-octulosonate-8-phosphate + phosphate [RHEA:14053]
